# Teichoic acid biosynthesis - Rickettsia slovaca D-CWPP
KEGG pathway rsw00552
Organism: Rickettsia slovaca D-CWPP (Prokaryotes > Bacteria > Alphaproteobacteria > Rickettsia)
Derived from the reference map by orthology, which does not show that the pathway is active here.
Class: Metabolism > Glycan biosynthesis and metabolism

Teichoic acids (TAs) are a class of cell surface glycopolymers found in the cell wall of Gram-positive bacteria. They are anionic polymers consisting of glycerol phosphate (GroP) or ribitol phosphate (RboP) repeat units linked by phosphodiester bonds. There are two types of teichoic acids: wall teichoic acid (WTA), which is attached to peptidoglycan by a disaccharide linkage unit, and lipoteichoic acid (LTA), which is attached to the plasma membrane by the Glc-DAG anchor. The repat units of both WTA and LTA may further be modified by glycosyl residues and/or D-alanine esters, generating structural variations.

Reactions:
CDP-choline + (FucNAc4N)1 (GalNAc)2 (Glc)1 (Rib-ol)1 (P)1 (PP-Und)1 => (Cho)1 (FucNAc4N)1 (GalNAc)2 (Glc)1 (Rib-ol)1 (P)2 (PP-Und)1. CDP-choline + G13199 <=> CMP + G13200 (R12821, EC 2.7.8.-). Catalysed by lipopolysaccharide cholinephosphotransferase: MC3_05915.
